Organism: Punica granatum
Source: MapMan bin assignment (PLAZA 5.0)

Genes assigned to this bin (1):
- PGR044G2705

MapMan bin: Protein homeostasis > protein quality control > ER Quality Control (ERQC) machinery > BiP chaperone system > ERdj3B-BiP-SDF2 chaperone complex > co-chaperone component ERdj3a
Identifier: 19.1.1.2.1.2
Parent bin: Protein homeostasis > protein quality control > ER Quality Control (ERQC) machinery > BiP chaperone system > ERdj3B-BiP-SDF2 chaperone complex
